EMBL GEMs Nocardiopsis alba ATCC BAA 2165: Transport, Outer Membrane Porin
Organism: Nocardiopsis alba ATCC BAA 2165
76 reactions and 4 genes.
The model file names no subsystems; reactions are grouped by the subsystem or pathway that their identifiers have in BiGG, VMH, KEGG or MetaCyc, so a group may be only a fragment of its pathway.

reaction | equation | compartment | EC | gene rule | PMID
3PEPTtex: LalaDgluMdap (tripeptide) transport via diffusion (extracellular to periplasm) | L-alanine-D-glutamate-meso-2,6-diaminoheptanedioate [extracellular space] <=> L-alanine-D-glutamate-meso-2,6-diaminoheptanedioate [periplasm] | several | - | - | -
5DGLCNtex: 5-Dehydro-D-gluconate transport via diffusion (extracellular to periplasm) | 5-Dehydro-D-gluconate [extracellular space] <=> 5-Dehydro-D-gluconate [periplasm] | several | - | - | -
ACACtex: Acetoacetate transport via diffusion (extracellular to periplasm) | Acetoacetate [extracellular space] <=> Acetoacetate [periplasm] | several | - | - | -
ACtex: Acetate transport via diffusion (extracellular to periplasm) | Acetate [extracellular space] <=> Acetate [periplasm] | several | - | WP_014913032.1 or WP_014913510.1 | -
ADEtex: Adenine transport via diffusion (extracellular to periplasm) | Adenine [extracellular space] <=> Adenine [periplasm] | several | - | - | -
ALLTNtex: Allantoin transport via diffusion (extracellular to periplasm) | Allantoin [extracellular space] <=> Allantoin [periplasm] | several | - | - | -
ANHGMtex: GlcNAc-anhMurNAc transport via diffusion (extracellular to periplasm) | N-Acetyl-D-glucosamine(anhydrous)N-Acetylmuramic acid [extracellular space] <=> N-Acetyl-D-glucosamine(anhydrous)N-Acetylmuramic acid [periplasm] | several | - | - | -
ARBtex: L-arabinose transport via diffusion (extracellular to periplasm) | L-Arabinose [extracellular space] <=> L-Arabinose [periplasm] | several | - | - | -
ASO3tex: Arsenite transport via diffusion (extracellular to periplasm) | Arsenite [extracellular space] <=> Arsenite [periplasm] | several | - | - | -
ASPtex: L-aspartate transport via diffusion (extracellular to periplasm) | L-Aspartate [extracellular space] <=> L-Aspartate [periplasm] | several | - | - | -
BUTSO3tex: Butanesulfonate transport via diffusion (extracellular to periplasm) | Butanesulfonate [extracellular space] <=> Butanesulfonate [periplasm] | several | - | WP_014913032.1 or WP_014913510.1 | -
BUTtex: Butyrate transport via diffusion (extracellular to periplasm) | Butyrate (n-C4:0) [extracellular space] <=> Butyrate (n-C4:0) [periplasm] | several | - | WP_014913032.1 or WP_014913510.1 | -
CA2tex: Calcium (Ca+2) transport via diffusion (extracellular to periplasm) | Calcium [extracellular space] <=> Calcium [periplasm] | several | 3.6.3.8 | WP_014913032.1 or WP_014913510.1 | -
CD2tex: Cadmium (Cd+2) transport via diffusion (extracellular to periplasm) | Cadmium [extracellular space] <=> Cadmium [periplasm] | several | - | WP_014913032.1 or WP_014913510.1 | -
CHLtex: Choline transport via diffusion (extracellular to periplasm) | Choline [extracellular space] <=> Choline [periplasm] | several | - | - | -
CLBtex: Cellobiose transport transport via diffusion extracellular to periplasm | Cellobiose [extracellular space] <=> Cellobiose [periplasm] | several | - | AC3XPO_RS20215 | -
CLBtpp: Cellobiose transport via permease | Cellobiose [periplasm] => Cellobiose [cytosol] | several | - | - | -
CLtex: Chloride (Cl-1) transport via diffusion (extracellular to periplasm) | Chloride [extracellular space] <=> Chloride [periplasm] | several | - | WP_014913032.1 or WP_014913510.1 | -
CO2tex: CO2 transport via diffusion (extracellular to periplasm) | CO2 [extracellular space] <=> CO2 [periplasm] | several | - | WP_014913032.1 or WP_014913510.1 | -
COBALT2tex: Cobalt (Co+2) transport via diffusion (extracellular to periplasm) | Co2+ [extracellular space] <=> Co2+ [periplasm] | several | - | WP_014913032.1 or WP_014913510.1 | -
CRNtex: L-carnitine transport via diffusion (extracellular to periplasm) | L-Carnitine [extracellular space] <=> L-Carnitine [periplasm] | several | - | - | -
CU2tex: Copper (Cu+2) transport via diffusion (extracellular to periplasm) | Cu2+ [extracellular space] <=> Cu2+ [periplasm] | several | - | WP_014913032.1 or WP_014913510.1 | -
DALAtex: D-Alanine transport via diffusion (extracellular to periplasm) | D-Alanine [extracellular space] <=> D-Alanine [periplasm] | several | - | - | -
DARBtex: D-arabinose transport via diffusion (extracellular to periplasm) | D Arabinose [extracellular space] <=> D Arabinose [periplasm] | several | - | AC3XPO_RS20215 | -
DCAtex: Decanoate transport via diffusion (extracellular to periplasm) | Decanoate (n-C10:0) [extracellular space] <=> Decanoate (n-C10:0) [periplasm] | several | - | - | -
ETHSO3tex: Ethanesulfonate transport via diffusion (extracellular to periplasm) | Ethanesulfonate [extracellular space] <=> Ethanesulfonate [periplasm] | several | - | WP_014913032.1 or WP_014913510.1 | -
ETOHtex: Ethanol transport via diffusion (extracellular to periplasm) | Ethanol [extracellular space] <=> Ethanol [periplasm] | several | - | WP_014913032.1 or WP_014913510.1 | -
FE2tex: Iron (II) transport via diffusion (extracellular to periplasm) | Fe2+ [extracellular space] <=> Fe2+ [periplasm] | several | - | WP_014913032.1 or WP_014913510.1 | -
FORtex: Formate transport via diffusion (extracellular to periplasm) | Formate [extracellular space] <=> Formate [periplasm] | several | - | WP_014913032.1 or WP_014913510.1 | -
FUMtex: Fumarate transport via diffusion (extracellular to periplasm) | Fumarate [extracellular space] <=> Fumarate [periplasm] | several | - | - | -
GALBDtex: Beta D-galactose transport via diffusion (extracellular to periplasm) | Beta D-Galactose [extracellular space] <=> Beta D-Galactose [periplasm] | several | - | - | -
GALURtex: D-galacturonate transport via diffusion (extracellular to periplasm) | D-Galacturonate [extracellular space] <=> D-Galacturonate [periplasm] | several | - | WP_014913032.1 or WP_014913510.1 | -
GLCURtex: D-glucuronat transport via diffusion (extracellular to periplasm) | D-Glucuronate [extracellular space] <=> D-Glucuronate [periplasm] | several | - | WP_014913032.1 or WP_014913510.1 | -
GLYBtex: Glycine betaine transport via diffusion (extracellular to periplasm) | Glycine betaine [extracellular space] <=> Glycine betaine [periplasm] | several | - | - | -
GLYCtex: Glycerol transport via diffusion (extracellular to periplasm) | Glycerol [extracellular space] <=> Glycerol [periplasm] | several | - | WP_014913032.1 or WP_014913510.1 | -
H2Otex: H2O transport via diffusion (extracellular to periplasm) | H2O [extracellular space] <=> H2O [periplasm] | several | - | WP_014912984.1 or WP_014913032.1 or WP_014913510.1 (can also be spontaneous) | -
H2tex: Hydrogen transport via diffusion (extracellular to periplasm) | H2 [extracellular space] <=> H2 [periplasm] | several | - | WP_014913032.1 or WP_014913510.1 | -
HG2tex: Mercury (Hg+2) transport via diffusion (extracellular to periplasm) | Hg2+ [extracellular space] <=> Hg2+ [periplasm] | several | - | - | -
HIStex: L-histidine transport via diffusion (extracellular to periplasm) | L-Histidine [extracellular space] <=> L-Histidine [periplasm] | several | - | - | -
Htex: Proton transport via diffusion (extracellular to periplasm) | H+ [extracellular space] <=> H+ [periplasm] | several | - | WP_014913032.1 or WP_014913510.1 | -
HYXNtex: Hypoxanthine transport via diffusion (extracellular to periplasm) | Hypoxanthine [extracellular space] <=> Hypoxanthine [periplasm] | several | - | WP_014913032.1 or WP_014913510.1 | -
IDONtex: L-idonate transport via diffusion (extracellular to periplasm) | L-Idonate [extracellular space] <=> L-Idonate [periplasm] | several | - | - | -
ILEtex: L-isoleucine transport via diffusion (extracellular to periplasm) | L-Isoleucine [extracellular space] <=> L-Isoleucine [periplasm] | several | - | WP_014913032.1 or WP_014913510.1 | -
ISETACtex: Isethionate transport via diffusion (extracellular to periplasm) | Isethionic acid [extracellular space] <=> Isethionic acid [periplasm] | several | - | WP_014913032.1 or WP_014913510.1 | -
Ktex: Potassium transport via diffusion (extracellular to periplasm) | Potassium [extracellular space] <=> Potassium [periplasm] | several | - | WP_014913032.1 or WP_014913510.1 | -
LEUtex: L-leucine transport via diffusion (extracellular to periplasm) | L-Leucine [extracellular space] <=> L-Leucine [periplasm] | several | - | WP_014913032.1 or WP_014913510.1 | -
LYStex: L-lysine transport via diffusion (extracellular to periplasm) | L-Lysine [extracellular space] <=> L-Lysine [periplasm] | several | - | WP_014913032.1 or WP_014913510.1 | -
MALDtex: D-Malate transport via diffusion (extracellular to periplasm) | D-Malate [extracellular space] <=> D-Malate [periplasm] | several | - | - | -
MALtex: Malate transport via diffusion (extracellular to periplasm) | L-Malate [extracellular space] <=> L-Malate [periplasm] | several | - | - | -
MEOHtex: Methanol transport via diffusion (extracellular to periplasm) | Methanol [extracellular space] <=> Methanol [periplasm] | several | - | WP_014913032.1 or WP_014913510.1 | -
MG2tex: Magnesium (Mg+2) transport via diffusion (extracellular to periplasm) | Magnesium [extracellular space] <=> Magnesium [periplasm] | several | - | WP_014913032.1 or WP_014913510.1 | -
MNtex: Manganese (Mn+2) transport via diffusion (extracellular to periplasm) | Mn2+ [extracellular space] <=> Mn2+ [periplasm] | several | - | WP_014913032.1 or WP_014913510.1 | -
MSO3tex: Methanesulfonate transport via diffusion (extracellular to periplasm) | Methanesulfonate [extracellular space] <=> Methanesulfonate [periplasm] | several | - | WP_014913032.1 or WP_014913510.1 | -
NAtex: Sodium transport via diffusion (extracellular to periplasm) | Sodium [extracellular space] <=> Sodium [periplasm] | several | - | WP_014913032.1 or WP_014913510.1 | -
NH4tex: Ammonia transport via diffusion (extracellular to periplasm) | Ammonium [extracellular space] <=> Ammonium [periplasm] | several | - | WP_014913032.1 or WP_014913510.1 (can also be spontaneous) | -
NI2tex: Nickel transport via diffusion (extracellular to periplasm) | Nickel [extracellular space] <=> Nickel [periplasm] | several | - | WP_014913032.1 or WP_014913510.1 | -
NO2tex: Nitrite transport via diffusion (extracellular to periplasm) | Nitrite [extracellular space] <=> Nitrite [periplasm] | several | - | WP_014913032.1 or WP_014913510.1 | -
NO3tex: Nitrate transport via diffusion (extracellular to periplasm) | Nitrate [extracellular space] <=> Nitrate [periplasm] | several | - | WP_014913032.1 or WP_014913510.1 | -
OAAtex: Oxaloacetate transport via diffusion extracellular to periplasm | Oxaloacetate [extracellular space] <=> Oxaloacetate [periplasm] | several | 5.3.2.2 | - | -
OCTAtex: Octanoate transport via diffusion (extracellular to periplasm) | Octanoate (n-C8:0) [extracellular space] <=> Octanoate (n-C8:0) [periplasm] | several | - | - | -
OROTtex: Orotate transport via diffusion (extracellular to periplasm) | Orotate [extracellular space] <=> Orotate [periplasm] | several | - | - | -
PItex: Phosphate transport via diffusion (extracellular to periplasm) | Phosphate [extracellular space] <=> Phosphate [periplasm] | several | - | WP_014913032.1 or WP_014913510.1 | -
PPAtex: Propionate transport via diffusion | Propionate (n-C3:0) [extracellular space] <=> Propionate (n-C3:0) [periplasm] | several | - | WP_014913032.1 or WP_014913510.1 | -
PROGLYtex: L-Prolinylglycine transport via diffusion (extracellular to periplasm) | L-Prolinylglycine [extracellular space] <=> L-Prolinylglycine [periplasm] | several | - | - | -
PTRCtex: Putrescine transport via diffusion (extracellular to periplasm) | Putrescine [extracellular space] <=> Putrescine [periplasm] | several | - | - | -
PYRtex: Pyruvate transport via diffusion (extracellular to periplasm) | Pyruvate [extracellular space] <=> Pyruvate [periplasm] | several | - | WP_014913032.1 or WP_014913510.1 | -
RAFFtex: Raffinose transport transport via diffusion extracellular to periplasm | Raffinose [extracellular space] <=> Raffinose [periplasm] | several | - | AC3XPO_RS20215 | -
RIBtex: Ribose transport via diffusion (extracellular to periplasm) | D-Ribose [extracellular space] <=> D-Ribose [periplasm] | several | - | - | -
SKMtex: Shikimate transport via diffusion (extracellular to periplasm) | Shikimate [extracellular space] <=> Shikimate [periplasm] | several | - | - | -
SO4tex: Sulfate transport via diffusion (extracellular to periplasm) | Sulfate [extracellular space] <=> Sulfate [periplasm] | several | - | WP_014913032.1 or WP_014913510.1 | -
SULFACtex: Sulfoaceate transport via diffusion (extracellular to periplasm) | Sulfoacetate [extracellular space] <=> Sulfoacetate [periplasm] | several | - | WP_014913032.1 or WP_014913510.1 | -
TARTRtex: Tartrate transport via diffusion (extracellular to periplasm) | L-tartrate [extracellular space] <=> L-tartrate [periplasm] | several | - | - | -
TAURtex: Taurine transport via diffusion (extracellular to periplasm) | Taurine [extracellular space] <=> Taurine [periplasm] | several | - | WP_014913032.1 or WP_014913510.1 | -
TREtex: Trehalose transport via diffusion (extracellular to periplasm) | Trehalose [extracellular space] <=> Trehalose [periplasm] | several | - | - | -
VALtex: L-valine transport via diffusion (extracellular to periplasm) | L-Valine [extracellular space] <=> L-Valine [periplasm] | several | - | WP_014913032.1 or WP_014913510.1 | -
Zn2tex: Zinc (Zn+2) transport via diffusion (extracellular to periplasm) | Zinc [extracellular space] <=> Zinc [periplasm] | several | - | WP_014913032.1 or WP_014913510.1 | -